AGORA2 Fructobacillus pseudoficulneus DSM 15468: Alanine and aspartate metabolism
Organism: Fructobacillus pseudoficulneus DSM 15468
6 reactions and 9 genes.

- L-alanine <-> D-alanine in the cytosol. Alanine Racemase (EC 5.1.1.1), encoded by BLW39_RS03795 or BLW39_RS02605.
- 2 D-alanine + ATP -> ADP + D-Alanyl-D-alanine + proton + hydrogenphosphate in the cytosol. D-alanine--D-alanine ligase (EC 6.3.2.4), no gene assigned.
- L-asparagine + Water -> L-aspartate + Ammonium in the cytosol. L-Asparagine Amidohydrolase / Cyanoamino Acid Metabolism / Nitrogen Metabolism Ec:3.5.1.1 Ec:3.5.1.38, encoded by BLW39_RS00135.
- L-aspartate + ATP + L-citrulline -> AMP + N(omega)-(L-Arginino)succinate + proton + Diphosphate in the cytosol. Argininosuccinate Synthase (EC 6.3.4.5), encoded by BLW39_RS04680.
- N(omega)-(L-Arginino)succinate <-> L-arginine + Fumarate in the cytosol. Argininosuccinate Lyase (EC 4.3.2.1), encoded by BLW39_RS04675.
- 2-Oxoglutarate + L-aspartate <-> L-glutamate + Oxaloacetate in the cytosol. Aspartate Transaminase (EC 2.6.1.1), encoded by BLW39_RS02575 or BLW39_RS02565 or BLW39_RS02410 or BLW39_RS02415.

Genes: BLW39_RS03795, BLW39_RS02605, BLW39_RS04675, BLW39_RS04680, BLW39_RS02575, BLW39_RS02565, BLW39_RS02410, BLW39_RS02415, BLW39_RS00135